Protein biosynthesis > organelle machinery > plastidial ribosome > large ribosomal subunit proteome > component psRPL10 or mtRPL10
Digitaria exilis, MapMan bin assignment (PLAZA 5.0)

Identifier: 17.7.2.1.8
Parent bin: Protein biosynthesis > organelle machinery > plastidial ribosome > large ribosomal subunit proteome

Genes assigned to this bin (3):
- Dexi3A01G0009580
- Dexi3B01G0009680
- Dexi9A01G0039100
